AGORA2 Desulfovibrio legallii KHC7: Inositol phosphate metabolism
Organism: Desulfovibrio legallii KHC7
3 reactions and 1 gene.

- H2O + 1D-myo-inositol 1-phosphate(2-) -> myo-inositol + phosphate in the cytosol. Myo-Inositol 1-Phosphatase (EC 3.1.3.25), encoded by BLS55_RS04095.
- H2O + 1D-myo-inositol 3-phosphate(2-) -> myo-inositol + phosphate in the cytosol. Myo-Inositol 3-Phosphatase (EC 3.1.3.25), encoded by BLS55_RS04095.
- H2O + 1D-myo-inositol 4-phosphate(2-) -> myo-inositol + phosphate in the cytosol. Myo-Inositol 4-Phosphatase (EC 3.1.3.25), encoded by BLS55_RS04095.